# Lysine biosynthesis - Campylobacter californiensis
KEGG pathway ccaq00300
Organism: Campylobacter californiensis (Prokaryotes > Bacteria > Campylobacterota > Campylobacter)
The steps and any description are KEGG's general ones. This genome's genes are matched to them by orthology.
Class: Metabolism > Amino acid metabolism

[Lysine biosynthesis, succinyl-DAP pathway, aspartate => lysine (module M00016, complete in this genome)]
(1) L-Aspartate => 4-Phospho-L-aspartate. ATP + L-Aspartate <=> ADP + 4-Phospho-L-aspartate (R00480, EC 2.7.2.4). Catalysed by aspartate kinase: lysC (CCAL_0637).
(2) 4-Phospho-L-aspartate => L-Aspartate 4-semialdehyde. L-Aspartate 4-semialdehyde + Orthophosphate + NADP+ <=> 4-Phospho-L-aspartate + NADPH + H+ (R02291, EC 1.2.1.11). Catalysed by aspartate-semialdehyde dehydrogenase: asd (CCAL_0368).
(3) L-Aspartate 4-semialdehyde => (2S,4S)-4-Hydroxy-2,3,4,5-tetrahydrodipicolinate. L-Aspartate 4-semialdehyde + Pyruvate <=> (2S,4S)-4-Hydroxy-2,3,4,5-tetrahydrodipicolinate + H2O (R10147, EC 4.3.3.7). Catalysed by 4-hydroxy-tetrahydrodipicolinate synthase: dapA (CCAL_0796).
(4) (2S,4S)-4-Hydroxy-2,3,4,5-tetrahydrodipicolinate => 2,3,4,5-Tetrahydrodipicolinate. 2,3,4,5-Tetrahydrodipicolinate + NAD+ + H2O <=> (2S,4S)-4-Hydroxy-2,3,4,5-tetrahydrodipicolinate + NADH + H+ (R04198, EC 1.17.1.8). Catalysed by 4-hydroxy-tetrahydrodipicolinate reductase: dapB (CCAL_0173). Alternatively: 2,3,4,5-Tetrahydrodipicolinate + NADP+ + H2O <=> (2S,4S)-4-Hydroxy-2,3,4,5-tetrahydrodipicolinate + NADPH + H+ (R04199, EC 1.17.1.8). Catalysed by 4-hydroxy-tetrahydrodipicolinate reductase: dapB.
(5) 2,3,4,5-Tetrahydrodipicolinate => N-Succinyl-2-L-amino-6-oxoheptanedioate. Succinyl-CoA + 2,3,4,5-Tetrahydrodipicolinate + H2O <=> CoA + N-Succinyl-2-L-amino-6-oxoheptanedioate (R04365, EC 2.3.1.117). Catalysed by 2,3,4,5-tetrahydropyridine-2,6-dicarboxylate N-succinyltransferase: dapD (CCAL_1257).
(6) N-Succinyl-2-L-amino-6-oxoheptanedioate <=> N-Succinyl-LL-2,6-diaminoheptanedioate. N-Succinyl-LL-2,6-diaminoheptanedioate + 2-Oxoglutarate <=> N-Succinyl-2-L-amino-6-oxoheptanedioate + L-Glutamate (R04475, EC 2.6.1.17). Catalysed by acetylornithine/N-succinyldiaminopimelate aminotransferase: argD (CCAL_0739).
(7) N-Succinyl-LL-2,6-diaminoheptanedioate => LL-2,6-Diaminoheptanedioate. N-Succinyl-LL-2,6-diaminoheptanedioate + H2O <=> Succinate + LL-2,6-Diaminoheptanedioate (R02734, EC 3.5.1.18). Catalysed by succinyl-diaminopimelate desuccinylase: dapE (CCAL_0405).
(8) LL-2,6-Diaminoheptanedioate <=> meso-2,6-Diaminoheptanedioate (R02735, EC 5.1.1.7). Catalysed by diaminopimelate epimerase: dapF (CCAL_0147).
(9) meso-2,6-Diaminoheptanedioate => L-Lysine. meso-2,6-Diaminoheptanedioate <=> L-Lysine + CO2 (R00451, EC 4.1.1.20). Catalysed by diaminopimelate decarboxylase: lysA (CCAL_1520).

[Further reactions]
- L-2-Amino-6-oxoheptanedioate <=> meso-2,6-Diaminoheptanedioate. meso-2,6-Diaminoheptanedioate + NADP+ + H2O <=> L-2-Amino-6-oxoheptanedioate + Ammonia + NADPH + H+ (R02755, EC 1.4.1.16). Catalysed by diaminopimelate dehydrogenase: ddh (CCAL_0848).
- meso-2,6-Diaminoheptanedioate => UDP-N-acetylmuramoyl-L-alanyl-gamma-D-glutamyl-meso-2,6-diaminopimelate. ATP + UDP-N-acetylmuramoyl-L-alanyl-D-glutamate + meso-2,6-Diaminoheptanedioate <=> ADP + Orthophosphate + UDP-N-acetylmuramoyl-L-alanyl-gamma-D-glutamyl-meso-2,6-diaminopimelate (R02788, EC 6.3.2.13). Catalysed by UDP-N-acetylmuramoyl-L-alanyl-D-glutamate--2,6-diaminopimelate ligase: murE (CCAL_1677).
- UDP-N-acetylmuramoyl-L-alanyl-gamma-D-glutamyl-meso-2,6-diaminopimelate => UDP-N-acetylmuramoyl-L-alanyl-D-glutamyl-6-carboxy-L-lysyl-D-alanyl-D-alanine. ATP + UDP-N-acetylmuramoyl-L-alanyl-gamma-D-glutamyl-meso-2,6-diaminopimelate + D-Alanyl-D-alanine <=> ADP + Orthophosphate + UDP-N-acetylmuramoyl-L-alanyl-D-glutamyl-6-carboxy-L-lysyl-D-alanyl-D-alanine (R04617, EC 6.3.2.10). Catalysed by UDP-N-acetylmuramoyl-tripeptide--D-alanyl-D-alanine ligase: murF (CCAL_0807).
- L-Homoserine <=> L-Aspartate 4-semialdehyde. L-Homoserine + NAD+ <=> L-Aspartate 4-semialdehyde + NADH + H+ (R01773, EC 1.1.1.3). Catalysed by homoserine dehydrogenase: hom (CCAL_0161).
- L-Homoserine <=> L-Aspartate 4-semialdehyde. L-Homoserine + NADP+ <=> L-Aspartate 4-semialdehyde + NADPH + H+ (R01775, EC 1.1.1.3). Catalysed by homoserine dehydrogenase: hom.

[Modules complete in this genome]
- Lysine biosynthesis, DAP dehydrogenase pathway, aspartate => lysine (M00526)
- Lysine biosynthesis, succinyl-DAP pathway, aspartate => lysine (M00016)
